A KEGG organism pathway
Organism: Sturnira hondurensis (Eukaryotes > Animals > Mammals > Chiroptera)
Derived from the reference map by orthology, which does not show that the pathway is active here.

## Reaction sequence 1
1) GTP => Formamidopyrimidine nucleoside triphosphate. GTP + H2O <=> Formamidopyrimidine nucleoside triphosphate (R00428, EC 3.5.4.16). Catalysed by GTP cyclohydrolase IA: GCH1 (118992419).
2) Formamidopyrimidine nucleoside triphosphate => 2,5-Diaminopyrimidine nucleoside triphosphate. Formamidopyrimidine nucleoside triphosphate + H2O <=> 2,5-Diaminopyrimidine nucleoside triphosphate + Formate (R05046, EC 3.5.4.16). Catalysed by GTP cyclohydrolase IA: GCH1.
3) 2,5-Diaminopyrimidine nucleoside triphosphate <=> 2,5-Diamino-6-(5'-triphosphoryl-3',4'-trihydroxy-2'-oxopentyl)-amino-4-oxopyrimidine (R05048, EC 3.5.4.16). Catalysed by GTP cyclohydrolase IA: GCH1.
4) 2,5-Diamino-6-(5'-triphosphoryl-3',4'-trihydroxy-2'-oxopentyl)-amino-4-oxopyrimidine => 7,8-Dihydroneopterin 3'-triphosphate. 7,8-Dihydroneopterin 3'-triphosphate + H2O <=> 2,5-Diamino-6-(5'-triphosphoryl-3',4'-trihydroxy-2'-oxopentyl)-amino-4-oxopyrimidine (R04639, EC 3.5.4.16). Catalysed by GTP cyclohydrolase IA: GCH1.
5) 7,8-Dihydroneopterin 3'-triphosphate => 6-Pyruvoyltetrahydropterin. 7,8-Dihydroneopterin 3'-triphosphate <=> 6-Pyruvoyltetrahydropterin + Triphosphate (R04286, EC 4.2.3.12). Catalysed by 6-pyruvoyltetrahydropterin/6-carboxytetrahydropterin synthase: PTS (119000538).
6) 6-Pyruvoyltetrahydropterin => Tetrahydrobiopterin. Tetrahydrobiopterin + 2 NADP+ <=> 6-Pyruvoyltetrahydropterin + 2 NADPH + 2 H+ (R08208, EC 1.1.1.153). Catalysed by sepiapterin reductase: SPR (118988474).

## Reaction sequence 2
1) GTP => (8S)-3',8-Cyclo-7,8-dihydroguanosine 5'-triphosphate. GTP + S-Adenosyl-L-methionine + Reduced acceptor <=> (8S)-3',8-Cyclo-7,8-dihydroguanosine 5'-triphosphate + 5'-Deoxyadenosine + L-Methionine + Acceptor (R09394, EC 4.1.99.22). Catalysed by GTP 3',8-cyclase / cyclic pyranopterin monophosphate synthase: MOCS1 (118991103).
2) (8S)-3',8-Cyclo-7,8-dihydroguanosine 5'-triphosphate => Precursor Z. (8S)-3',8-Cyclo-7,8-dihydroguanosine 5'-triphosphate + H2O <=> Precursor Z + Diphosphate (R11372, EC 4.6.1.17). Catalysed by GTP 3',8-cyclase / cyclic pyranopterin monophosphate synthase: MOCS1.
3) Precursor Z => Molybdopterin. Precursor Z + 2 Thiocarboxy-[sulfur-carrier protein] <=> Molybdopterin + 2 Sulfur-carrier protein (R09395, EC 2.8.1.12). Catalysed by molybdopterin synthase catalytic subunit: MOCS2 (118981673).
4) Molybdopterin => Adenylated molybdopterin. ATP + Molybdopterin <=> Diphosphate + Adenylated molybdopterin (R09726, EC 2.7.7.75). Catalysed by gephyrin: GPHN (118976798).
5) Adenylated molybdopterin => Molybdoenzyme molybdenum cofactor. Adenylated molybdopterin + Molybdate <=> Molybdoenzyme molybdenum cofactor + AMP + H2O (R09735, EC 2.10.1.1). Catalysed by gephyrin: GPHN.

## Reaction sequence 3 (genes listed for only part of it)
1) GTP => Formamidopyrimidine nucleoside triphosphate. Reaction R00428 (GCH1), as in step 1 of reaction sequence 1.
2) Formamidopyrimidine nucleoside triphosphate => 2,5-Diaminopyrimidine nucleoside triphosphate. Reaction R05046 (GCH1), as in step 2 of reaction sequence 1.
3) 2,5-Diaminopyrimidine nucleoside triphosphate => 2,5-Diamino-6-(5'-triphosphoryl-3',4'-trihydroxy-2'-oxopentyl)-amino-4-oxopyrimidine. Reaction R05048 (GCH1), as in step 3 of reaction sequence 1.
4) 2,5-Diamino-6-(5'-triphosphoryl-3',4'-trihydroxy-2'-oxopentyl)-amino-4-oxopyrimidine => 7,8-Dihydroneopterin 3'-triphosphate. Reaction R04639 (GCH1), as in step 4 of reaction sequence 1.
5) 7,8-Dihydroneopterin 3'-triphosphate => Dihydroneopterin phosphate. Reaction R04638. No gene is listed for this step.
6) Dihydroneopterin phosphate => 7,8-Dihydroneopterin. Reaction R04621. No gene is listed for this step.
- Alternative to steps 5-6: 7,8-Dihydroneopterin 3'-triphosphate => 7,8-Dihydroneopterin. 7,8-Dihydroneopterin 3'-triphosphate + 3 H2O <=> 7,8-Dihydroneopterin + 3 Orthophosphate (R04620, EC 3.1.3.1). Catalysed by alkaline phosphatase: ALPL (118977757), 118999173.
7) 7,8-Dihydroneopterin => 6-(Hydroxymethyl)-7,8-dihydropterin. Reaction R03504. No gene is listed for this step.
8) 6-(Hydroxymethyl)-7,8-dihydropterin => 6-Hydroxymethyl-7,8-dihydropterin diphosphate. Reaction R03503. No gene is listed for this step.
9) From the product of step 7: 6-(Hydroxymethyl)-7,8-dihydropterin => Dihydropteroate. Reaction R03066. No gene is listed for this step.
10) From the product of step 8: 6-Hydroxymethyl-7,8-dihydropterin diphosphate => Dihydropteroate. Reaction R03067. No gene is listed for this step.
11) Dihydropteroate => Dihydrofolate. ATP + Dihydropteroate + L-Glutamate <=> ADP + Orthophosphate + Dihydrofolate (R02237, EC 6.3.2.17). Catalysed by folylpolyglutamate synthase: FPGS (118980341).
12) Dihydrofolate <=> Tetrahydrofolate. Tetrahydrofolate + NAD+ <=> Dihydrofolate + NADH + H+ (R00936, EC 1.5.1.3). Catalysed by dihydrofolate reductase: DHFR (118977515). Alternatively: Tetrahydrofolate + NADP+ <=> Dihydrofolate + NADPH + H+ (R00939, EC 1.5.1.3). Catalysed by dihydrofolate reductase: DHFR.

## Further reactions
- 7,8-Dihydroneopterin 3'-triphosphate => 6-Carboxy-5,6,7,8-tetrahydropterin. 7,8-Dihydroneopterin 3'-triphosphate + H2O <=> 6-Carboxy-5,6,7,8-tetrahydropterin + Acetaldehyde + Triphosphate (R09959, EC 4.1.2.50). Catalysed by 6-pyruvoyltetrahydropterin/6-carboxytetrahydropterin synthase: PTS.
- Dihydrofolate <=> Folate. Dihydrofolate + NAD+ <=> Folate + NADH + H+ (R02235, EC 1.5.1.3). Catalysed by dihydrofolate reductase: DHFR.
- Folate => Tetrahydrofolate. Tetrahydrofolate + 2 NAD+ <=> Folate + 2 NADH + 2 H+ (R00937, EC 1.5.1.3). Catalysed by dihydrofolate reductase: DHFR.
- Tetrahydrofolate <=> THF-L-glutamate. ATP + Tetrahydrofolate + L-Glutamate <=> ADP + Orthophosphate + THF-L-glutamate (R00942, EC 6.3.2.17). Catalysed by folylpolyglutamate synthase: FPGS.
- Folate => Tetrahydrofolate. Tetrahydrofolate + 2 NADP+ <=> Folate + 2 NADPH + 2 H+ (R00940, EC 1.5.1.3). Catalysed by dihydrofolate reductase: DHFR.
- Dihydrofolate <=> Folate. Dihydrofolate + NADP+ <=> Folate + NADPH + H+ (R02236, EC 1.5.1.3). Catalysed by dihydrofolate reductase: DHFR.
- 6-Pyruvoyltetrahydropterin => 6-Lactoyl-5,6,7,8-tetrahydropterin. 6-Lactoyl-5,6,7,8-tetrahydropterin + NADP+ <=> 6-Pyruvoyltetrahydropterin + NADPH + H+ (R04285, EC 1.1.1.184, 1.1.1.21). Catalysed by aldehyde reductase: AKR1B1 (118989130); carbonyl reductase 1: 118983273.
- 6-Lactoyl-5,6,7,8-tetrahydropterin => Tetrahydrobiopterin. Tetrahydrobiopterin + NADP+ <=> 6-Lactoyl-5,6,7,8-tetrahydropterin + NADPH + H+ (R01813, EC 1.1.1.153). Catalysed by sepiapterin reductase: SPR.
- Tetrahydrobiopterin => 4a-Hydroxytetrahydrobiopterin. L-Phenylalanine + Tetrahydrobiopterin + Oxygen <=> L-Tyrosine + 4a-Hydroxytetrahydrobiopterin (R07211, EC 1.14.16.1). Catalysed by phenylalanine-4-hydroxylase: PAH (119002537).
- 4a-Hydroxytetrahydrobiopterin => Dihydrobiopterin. 4a-Hydroxytetrahydrobiopterin <=> Dihydrobiopterin + H2O (R04734, EC 4.2.1.96). Catalysed by 4a-hydroxytetrahydrobiopterin dehydratase: PCBD1 (118993445), PCBD2 (118996218).
- Dihydrobiopterin <=> Tetrahydrobiopterin. Dihydrobiopterin + NADH + H+ <=> Tetrahydrobiopterin + NAD+ (R01793, EC 1.5.1.34). Catalysed by dihydropteridine reductase: QDPR (118986449).
- Tetrahydrobiopterin => 4a-Hydroxytetrahydrobiopterin. L-Tyrosine + Tetrahydrobiopterin + Oxygen <=> 3,4-Dihydroxy-L-phenylalanine + 4a-Hydroxytetrahydrobiopterin (R07212, EC 1.14.16.2). Catalysed by tyrosine 3-monooxygenase: TH (118988339).
- Tetrahydrobiopterin => 4a-Hydroxytetrahydrobiopterin. L-Tryptophan + Tetrahydrobiopterin + Oxygen <=> 5-Hydroxy-L-tryptophan + 4a-Hydroxytetrahydrobiopterin (R07213, EC 1.14.16.4). Catalysed by tryptophan 5-monooxygenase: TPH2 (118989337), TPH1 (118989705).
- Dihydrobiopterin <=> Tetrahydrobiopterin. Dihydrobiopterin + NADPH + H+ <=> Tetrahydrobiopterin + NADP+ (R01794, EC 1.5.1.34). Catalysed by dihydropteridine reductase: QDPR.
- 7,8-Dihydrobiopterin => Tetrahydrobiopterin. Tetrahydrobiopterin + NADP+ <=> 7,8-Dihydrobiopterin + NADPH + H+ (R11765, EC 1.5.1.3). Catalysed by dihydrofolate reductase: DHFR.
- Sepiapterin => 7,8-Dihydrobiopterin. 7,8-Dihydrobiopterin + NADP+ <=> Sepiapterin + NADPH + H+ (R02975, EC 1.1.1.153, 1.1.1.184). Catalysed by sepiapterin reductase: SPR; carbonyl reductase 1: 118983273.
- 6-Pyruvoyltetrahydropterin => 6-(1'-Hydroxy-2'-oxopropyl)-tetrahydropterin. 6-(1'-Hydroxy-2'-oxopropyl)-tetrahydropterin + NADP+ <=> 6-Pyruvoyltetrahydropterin + NADPH + H+ (R11763, EC 1.1.1.153, 1.1.1.213). Catalysed by sepiapterin reductase: SPR; aldo-keto reductase family 1 member C3: 118977133.
- 6-(1'-Hydroxy-2'-oxopropyl)-tetrahydropterin => Tetrahydrobiopterin. Tetrahydrobiopterin + NADP+ <=> 6-(1'-Hydroxy-2'-oxopropyl)-tetrahydropterin + NADPH + H+ (R11764, EC 1.1.1.21). Catalysed by aldehyde reductase: AKR1B1.
- Molybdoenzyme molybdenum cofactor => Thio-molybdenum cofactor. Molybdoenzyme molybdenum cofactor + L-Cysteine + Reduced acceptor + H+ <=> Thio-molybdenum cofactor + L-Alanine + H2O + Acceptor (R11583, EC 2.8.1.9). Catalysed by molybdenum cofactor sulfurtransferase: MOCOS (118977950).
- THF-polyglutamate <=> THF-polyglutamate. ATP + THF-polyglutamate(n) + L-Glutamate <=> ADP + Orthophosphate + THF-polyglutamate(n+1) (R04241, EC 6.3.2.17). Catalysed by folylpolyglutamate synthase: FPGS.
- THF-polyglutamate => Tetrahydrofolate. THF-polyglutamate + (n-1) H2O <=> Tetrahydrofolate + (n-1) L-Glutamate (R04242, EC 3.4.19.9). Catalysed by gamma-glutamyl hydrolase: GGH (118995507).

This pathway is Folate biosynthesis - Sturnira hondurensis.
KEGG pathway shon00790
Class: Metabolism > Metabolism of cofactors and vitamins

## Modules complete in this genome
- Tetrahydrobiopterin biosynthesis, GTP => BH4 (M00842)
- Molybdenum cofactor biosynthesis, GTP => molybdenum cofactor (M00880)
